# Lysine biosynthesis - Streptomyces roseirectus
KEGG pathway sroi00300
Organism: Streptomyces roseirectus (Prokaryotes > Bacteria > Actinomycetota > Streptomyces)
Projected from a reference pathway through KEGG orthologs, so not all of it need apply to this organism.
Class: Metabolism > Amino acid metabolism

Lysine biosynthesis, succinyl-DAP pathway, aspartate => lysine (module M00016, complete in this genome)
1. L-Aspartate => 4-Phospho-L-aspartate. ATP + L-Aspartate <=> ADP + 4-Phospho-L-aspartate (R00480, EC 2.7.2.4). Catalysed by aspartate kinase: IAG44_18265, IAG44_38345.
2. 4-Phospho-L-aspartate => L-Aspartate 4-semialdehyde. L-Aspartate 4-semialdehyde + Orthophosphate + NADP+ <=> 4-Phospho-L-aspartate + NADPH + H+ (R02291, EC 1.2.1.11). Catalysed by aspartate-semialdehyde dehydrogenase: IAG44_18260, IAG44_26910.
3. L-Aspartate 4-semialdehyde => (2S,4S)-4-Hydroxy-2,3,4,5-tetrahydrodipicolinate. L-Aspartate 4-semialdehyde + Pyruvate <=> (2S,4S)-4-Hydroxy-2,3,4,5-tetrahydrodipicolinate + H2O (R10147, EC 4.3.3.7). Catalysed by 4-hydroxy-tetrahydrodipicolinate synthase: dapA (IAG44_30720), IAG44_30940, IAG44_02965, IAG44_03325, dapA (IAG44_10485).
4. (2S,4S)-4-Hydroxy-2,3,4,5-tetrahydrodipicolinate => 2,3,4,5-Tetrahydrodipicolinate. 2,3,4,5-Tetrahydrodipicolinate + NAD+ + H2O <=> (2S,4S)-4-Hydroxy-2,3,4,5-tetrahydrodipicolinate + NADH + H+ (R04198, EC 1.17.1.8). Catalysed by 4-hydroxy-tetrahydrodipicolinate reductase: IAG44_10500. Alternatively: 2,3,4,5-Tetrahydrodipicolinate + NADP+ + H2O <=> (2S,4S)-4-Hydroxy-2,3,4,5-tetrahydrodipicolinate + NADPH + H+ (R04199, EC 1.17.1.8). Catalysed by 4-hydroxy-tetrahydrodipicolinate reductase: IAG44_10500.
5. 2,3,4,5-Tetrahydrodipicolinate => N-Succinyl-2-L-amino-6-oxoheptanedioate. Succinyl-CoA + 2,3,4,5-Tetrahydrodipicolinate + H2O <=> CoA + N-Succinyl-2-L-amino-6-oxoheptanedioate (R04365, EC 2.3.1.117). Catalysed by 2,3,4,5-tetrahydropyridine-2,6-dicarboxylate N-succinyltransferase: dapD (IAG44_30715).
6. N-Succinyl-2-L-amino-6-oxoheptanedioate <=> N-Succinyl-LL-2,6-diaminoheptanedioate. N-Succinyl-LL-2,6-diaminoheptanedioate + 2-Oxoglutarate <=> N-Succinyl-2-L-amino-6-oxoheptanedioate + L-Glutamate (R04475, EC 2.6.1.17). Catalysed by acetylornithine/N-succinyldiaminopimelate aminotransferase: IAG44_32640; N-succinyldiaminopimelate aminotransferase: IAG44_18560, IAG44_35515, IAG44_01850.
7. N-Succinyl-LL-2,6-diaminoheptanedioate => LL-2,6-Diaminoheptanedioate. N-Succinyl-LL-2,6-diaminoheptanedioate + H2O <=> Succinate + LL-2,6-Diaminoheptanedioate (R02734, EC 3.5.1.18). Catalysed by succinyl-diaminopimelate desuccinylase: IAG44_13665.
8. LL-2,6-Diaminoheptanedioate <=> meso-2,6-Diaminoheptanedioate (R02735, EC 5.1.1.7). Catalysed by diaminopimelate epimerase: IAG44_10225.
9. meso-2,6-Diaminoheptanedioate => L-Lysine. meso-2,6-Diaminoheptanedioate <=> L-Lysine + CO2 (R00451, EC 4.1.1.20). Catalysed by diaminopimelate decarboxylase: IAG44_24680, IAG44_37035, lysA (IAG44_12515).

Further reactions
* N6-(L-1,3-Dicarboxypropyl)-L-lysine <=> L-Lysine. N6-(L-1,3-Dicarboxypropyl)-L-lysine + NAD+ + H2O <=> L-Lysine + 2-Oxoglutarate + NADH + H+ (R00715, EC 1.5.1.7). Catalysed by saccharopine dehydrogenase (NAD+, L-lysine forming): IAG44_06805.
* meso-2,6-Diaminoheptanedioate => UDP-N-acetylmuramoyl-L-alanyl-gamma-D-glutamyl-meso-2,6-diaminopimelate. ATP + UDP-N-acetylmuramoyl-L-alanyl-D-glutamate + meso-2,6-Diaminoheptanedioate <=> ADP + Orthophosphate + UDP-N-acetylmuramoyl-L-alanyl-gamma-D-glutamyl-meso-2,6-diaminopimelate (R02788, EC 6.3.2.13). Catalysed by UDP-N-acetylmuramoyl-L-alanyl-D-glutamate--2,6-diaminopimelate ligase: IAG44_29755.
* UDP-N-acetylmuramoyl-L-alanyl-gamma-D-glutamyl-meso-2,6-diaminopimelate => UDP-N-acetylmuramoyl-L-alanyl-D-glutamyl-6-carboxy-L-lysyl-D-alanyl-D-alanine. ATP + UDP-N-acetylmuramoyl-L-alanyl-gamma-D-glutamyl-meso-2,6-diaminopimelate + D-Alanyl-D-alanine <=> ADP + Orthophosphate + UDP-N-acetylmuramoyl-L-alanyl-D-glutamyl-6-carboxy-L-lysyl-D-alanyl-D-alanine (R04617, EC 6.3.2.10). Catalysed by UDP-N-acetylmuramoyl-tripeptide--D-alanyl-D-alanine ligase: murF (IAG44_29760), IAG44_39595.
* L-Homoserine <=> L-Aspartate 4-semialdehyde. L-Homoserine + NAD+ <=> L-Aspartate 4-semialdehyde + NADH + H+ (R01773, EC 1.1.1.3). Catalysed by homoserine dehydrogenase: IAG44_12510.
* L-Homoserine <=> L-Aspartate 4-semialdehyde. L-Homoserine + NADP+ <=> L-Aspartate 4-semialdehyde + NADPH + H+ (R01775, EC 1.1.1.3). Catalysed by homoserine dehydrogenase: IAG44_12510.

Modules complete in this genome
* Lysine biosynthesis, succinyl-DAP pathway, aspartate => lysine (M00016)
